Riboflavin biosynthesis in Desulfurobacterium indicum

Class: Cofactor biosynthesis. Proteins placed by automatic annotation (unreviewed entries).

Sub-pathway: 2-hydroxy-3-oxobutyl phosphate from D-ribulose 5-phosphate
Step 1 of 1: 3,4-dihydroxy-2-butanone-4-phosphate synthase (EC 4.1.99.12); GTP cyclohydrolase II (EC 3.5.4.25). Genes: ribBA (BLW93_08185, A0A1R1MJB5)
  D-ribulose 5-phosphate = (2S)-2-hydroxy-3-oxobutyl phosphate + formate + H(+) [RHEA:18457]
  GTP + 4 H2O = 2,5-diamino-6-hydroxy-4-(5-phosphoribosylamino)-pyrimidine + formate + 2 phosphate + 3 H(+) [RHEA:23704]

Sub-pathway: 5-amino-6-(D-ribitylamino)uracil from GTP
Step 2 of 4: diaminohydroxyphosphoribosylaminopyrimidine deaminase (EC 3.5.4.26); 5-amino-6-(5-phosphoribosylamino)uracil reductase (EC 1.1.1.193). Genes: BLW93_01090 (A0A1R1MNA4)
  2,5-diamino-6-hydroxy-4-(5-phosphoribosylamino)-pyrimidine + H2O + H(+) = 5-amino-6-(5-phospho-D-ribosylamino)uracil + NH4(+) [RHEA:21868]
  5-amino-6-(5-phospho-D-ribitylamino)uracil + NADP(+) = 5-amino-6-(5-phospho-D-ribosylamino)uracil + NADPH + H(+) [RHEA:17845]

Sub-pathway: riboflavin from 2-hydroxy-3-oxobutyl phosphate and 5-amino-6-(D-ribitylamino)uracil
Step 1 of 2: 6,7-dimethyl-8-ribityllumazine synthase (EC 2.5.1.78). Genes: ribH (BLW93_02450, A0A1R1MML1)
  (2S)-2-hydroxy-3-oxobutyl phosphate + 5-amino-6-(D-ribitylamino)uracil = 6,7-dimethyl-8-(1-D-ribityl)lumazine + phosphate + 2 H2O + H(+) [RHEA:26152]

Not placed at a step:
Member: 2,5-diamino-6-(ribosylamino)-4(3H)-pyrimidinone 5'-phosphate reductase (EC 1.1.1.302). Genes: BLW93_00400 (A0A1R1MNI3)
  2,5-diamino-6-(1-D-ribitylamino)pyrimidin-4(3H)-one 5'-phosphate + NAD(+) = 2,5-diamino-6-(1-D-ribosylamino)pyrimidin-4(3H)-one 5'-phosphate + NADH + H(+) [RHEA:27274]
  2,5-diamino-6-(1-D-ribitylamino)pyrimidin-4(3H)-one 5'-phosphate + NADP(+) = 2,5-diamino-6-(1-D-ribosylamino)pyrimidin-4(3H)-one 5'-phosphate + NADPH + H(+) [RHEA:27278]
